Organism: Runella slithyformis DSM 19594, genome GCF_000218895.1 (Bacteroidota); 8 of 10 orthologous groups of one pathway present.

- ThrA, Homoserine dehydrogenase (COG0460; EC 1.1.1.3): RUNSL_RS02065 (WP_013926183.1, 820 aa)
- MetC, Cystathionine gamma-synthase (COG0626; EC 2.5.1.48): RUNSL_RS10515 (WP_013927854.1, 396 aa), RUNSL_RS12015 (WP_013928156.1, 386 aa), RUNSL_RS21205 (WP_013929956.1, 372 aa)
- MET2, Homoserine O-acetyltransferase (COG2021; EC 2.3.1.31): RUNSL_RS26020 (WP_013930877.1, 344 aa)
- MET17, O-acetylhomoserine sulfhydrylase (COG2873; EC 2.5.1.49): RUNSL_RS26405 (WP_013930947.1, 428 aa)
- MetE, Methionine synthase II (cobalamin-independent) (COG0620; EC 2.1.1.14): RUNSL_RS02535 (WP_013926275.1, 368 aa), RUNSL_RS23470 (WP_013930398.1, 342 aa)
- MetH1, Methionine synthase I (cobalamin-dependent), methyltransferase domain (COG0646; EC 2.1.1.13): RUNSL_RS25950 (WP_013930863.1, 1300 aa)
- MetH2, Methionine synthase I, cobalamin-binding domain (COG1410; EC 2.1.1.13): RUNSL_RS25950 (WP_013930863.1, 1300 aa)
- MetK, S-adenosylmethionine synthetase (COG0192; EC 2.5.1.6): RUNSL_RS01965 (WP_013926166.1, 429 aa), RUNSL_RS23070 (WP_013930315.1, 429 aa)
Not found in this genome: MetA (COG1897), MetK2 (COG1812)

Pathway or system: Methionine biosynthesis.
